# Cysteine and methionine metabolism - Pyrobaculum neutrophilum
KEGG pathway tne00270
Organism: Pyrobaculum neutrophilum (Prokaryotes > Archaea > Thermoproteota > Pyrobaculum)
Projected from a reference pathway through KEGG orthologs, so not all of it need apply to this organism.
Class: Metabolism > Amino acid metabolism

Methionine biosynthesis, aspartate => homoserine => methionine (module M00017, partly present)
(1) L-Aspartate => 4-Phospho-L-aspartate. ATP + L-Aspartate <=> ADP + 4-Phospho-L-aspartate (R00480, EC 2.7.2.4). Catalysed by aspartate kinase: Tneu_1840.
(2) 4-Phospho-L-aspartate => L-Aspartate 4-semialdehyde. L-Aspartate 4-semialdehyde + Orthophosphate + NADP+ <=> 4-Phospho-L-aspartate + NADPH + H+ (R02291, EC 1.2.1.11). Catalysed by aspartate-semialdehyde dehydrogenase: Tneu_1841.
(3) L-Aspartate 4-semialdehyde <=> L-Homoserine. L-Homoserine + NAD+ <=> L-Aspartate 4-semialdehyde + NADH + H+ (R01773, EC 1.1.1.3). Catalysed by homoserine dehydrogenase: Tneu_1842. Alternatively: L-Homoserine + NADP+ <=> L-Aspartate 4-semialdehyde + NADPH + H+ (R01775, EC 1.1.1.3). Catalysed by homoserine dehydrogenase: Tneu_1842.
(4) L-Homoserine <=> O-Succinyl-L-homoserine. Reaction R01777. No gene is listed for this step.
(5) O-Succinyl-L-homoserine => L-Cystathionine. O-Succinyl-L-homoserine + L-Cysteine <=> L-Cystathionine + Succinate (R03260, EC 2.5.1.48). Catalysed by cystathionine gamma-synthase: Tneu_0243.
(6) From the product of step 3: L-Homoserine => O-Phospho-L-homoserine. ATP + L-Homoserine <=> ADP + O-Phospho-L-homoserine (R01771, EC 2.7.1.39). Catalysed by homoserine kinase: Tneu_0972.
(7) O-Phospho-L-homoserine => L-Cystathionine. Reaction R13363. No gene is listed for this step.
(8) L-Cystathionine => L-Homocysteine. Reaction R01286. No gene is listed for this step.
(9) L-Homocysteine => L-Methionine. 5-Methyltetrahydropteroyltri-L-glutamate + L-Homocysteine <=> Tetrahydropteroyltri-L-glutamate + L-Methionine (R04405, EC 2.1.1.14). Catalysed by 5-methyltetrahydropteroyltriglutamate--homocysteine methyltransferase: Tneu_0945.

Methionine degradation (module M00035, partly present)
(1) L-Methionine => S-Adenosyl-L-methionine. Orthophosphate + Diphosphate + S-Adenosyl-L-methionine <=> ATP + L-Methionine + H2O (R00177, EC 2.5.1.6). Catalysed by S-adenosylmethionine synthetase: Tneu_1975.
(2) S-Adenosyl-L-methionine => S-Adenosyl-L-homocysteine. S-Adenosyl-L-methionine + DNA cytosine <=> S-Adenosyl-L-homocysteine + 5-Methylcytosine in DNA (R04858, EC 2.1.1.37). Catalysed by DNA (cytosine-5)-methyltransferase 1: Tneu_0429, Tneu_0700.
(3) S-Adenosyl-L-homocysteine => L-Homocysteine. S-Adenosyl-L-homocysteine + H2O <=> Adenosine + L-Homocysteine (R00192, EC 3.13.2.1). Catalysed by adenosylhomocysteinase: Tneu_1599.
(4) L-Serine + L-Homocysteine => L-Cystathionine. Reaction R01290. No gene is listed for this step.

Further reactions
- S-Adenosyl-L-methionine => S-Adenosylmethioninamine. S-Adenosyl-L-methionine + H+ <=> S-Adenosylmethioninamine + CO2 (R00178, EC 4.1.1.50). Catalysed by S-adenosylmethionine decarboxylase: Tneu_0611, Tneu_0734.
- S-Adenosylmethioninamine => 5'-Methylthioadenosine. S-Adenosylmethioninamine + Putrescine <=> 5'-Methylthioadenosine + Spermidine (R01920, EC 2.5.1.16). Catalysed by spermidine synthase: Tneu_0239.
- 5'-Methylthioadenosine => S-Methyl-5-thio-D-ribose 1-phosphate. 5'-Methylthioadenosine + Orthophosphate <=> Adenine + S-Methyl-5-thio-D-ribose 1-phosphate (R01402, EC 2.4.2.28). Catalysed by 5'-methylthioadenosine phosphorylase: Tneu_0603, Tneu_1572.
- S-Methyl-5-thio-D-ribose 1-phosphate <=> S-Methyl-5-thio-D-ribulose 1-phosphate (R04420, EC 5.3.1.23). Catalysed by methylthioribose-1-phosphate isomerase: Tneu_0005.
- O-Acetyl-L-homoserine => L-Homocysteine. O-Acetyl-L-homoserine + Thiosulfate + Thioredoxin + H+ <=> L-Homocysteine + Sulfite + Thioredoxin disulfide + Acetate (R02026). Catalysed by cystathionine gamma-synthase: Tneu_0243.
- O-Acetyl-L-homoserine => L-Cystathionine. O-Acetyl-L-homoserine + L-Cysteine <=> L-Cystathionine + Acetate (R03217, EC 2.5.1.48). Catalysed by cystathionine gamma-synthase: Tneu_0243.
- O-Succinyl-L-homoserine => 2-Oxobutanoate. O-Succinyl-L-homoserine + H2O <=> 2-Oxobutanoate + Succinate + Ammonia (R00999, EC 2.5.1.48). Catalysed by cystathionine gamma-synthase: Tneu_0243.
- O-Succinyl-L-homoserine => L-Homocysteine. O-Succinyl-L-homoserine + Hydrogen sulfide <=> L-Homocysteine + Succinate (R01288, EC 2.5.1.48). Catalysed by cystathionine gamma-synthase: Tneu_0243.
- 3-Sulfino-L-alanine => 3-Sulfinylpyruvate. 3-Sulfino-L-alanine + 2-Oxoglutarate <=> 3-Sulfinylpyruvate + L-Glutamate (R02619, EC 2.6.1.1). Catalysed by aspartate aminotransferase: Tneu_0810, Tneu_1411.
- L-Cysteine <=> Mercaptopyruvate. L-Cysteine + 2-Oxoglutarate <=> Mercaptopyruvate + Glutamate (R00896, EC 2.6.1.1). Catalysed by aspartate aminotransferase: Tneu_0810, Tneu_1411.
- L-Cysteate <=> 3-Sulfopyruvate. L-Cysteate + 2-Oxoglutarate <=> 3-Sulfopyruvate + L-Glutamate (R02433, EC 2.6.1.1). Catalysed by aspartate aminotransferase: Tneu_0810, Tneu_1411.
- 3-Phosphonooxypyruvate <=> 3-Phospho-D-glycerate. 3-Phospho-D-glycerate + NAD+ <=> 3-Phosphonooxypyruvate + NADH + H+ (R01513, EC 1.1.1.95). Catalysed by D-3-phosphoglycerate dehydrogenase / 2-oxoglutarate reductase: Tneu_1556.
- (2R)-3-Sulfolactate <=> 3-Sulfopyruvate. (2R)-3-Sulfolactate + NAD+ <=> 3-Sulfopyruvate + NADH + H+ (R07136, EC 1.1.1.37). Catalysed by malate dehydrogenase: Tneu_1509.
